L-asparagine biosynthesis I

Organism: Brassica rapa ssp. Pekinensis
Source: ChinesecabbageCyc enzyme list, placed on PMN pathways by enzyme name (computationally predicted pathway/genome database)

Identifier: ASPARAGINE-BIOSYNTHESIS
Pathway class: L-asparagine Biosynthesis
Part of: superpathway of L-asparagine biosynthesis
Linked pathways: L-aspartate -> L-aspartate biosynthesis
Evidence in the reference record: experimental

Summary (from the reference record of this pathway):
In addition to be a building block for protein synthesis, asparagine, along with glutamate, glutamine, and aspartate are used to transport nitrogen through out the plant, and they represent 70% total free amino acids in Arabidopsis. Nitrogen is first assimilated from the soil into glutamine and glutamate via glutamine synthetase and glutamate synthase, and later into aspartate and asparagine via aspartate aminotransferase and asparagine synthetase. There are six genes in Arabidopsis that encode aspartate aminotransferase, two for the cytosolic isoform (ASP2 and ASP4), two (ASP5 and AtAAT) for the chloroplast, one (ASP1) for mitochondrial, and one (ASP3) for peroxisomal. ASP2 encodes the major cytosolic isoform. It is responsible for synthesizing the bulk of aspartate in the light, which supplies the precursor for asparagine synthesis in the dark[PMID 12068109]. The chloroplast, mitochondrial and peroxisomal isoforms, along with malate dehydrogenase, are predicted to be involved in shuttling reducing powers (NADH) between subcellular compartments via the malate-aspartate shuttle[PMID 16623902]. There are three genes in Arabidopsis encoding asparagine synthetase. ASN1 and ASN2 are the predominantly expressed genes, and they are mainly detected in the shoots. ASN1 is indicated to be involved in asparagine synthesis in the dark, for nitrogen storage and transport. ASN2 is predicted to be involved in asparagine synthesis in the light, for protein biosynthesis, or for ammonia detoxification under ammonia rich conditions[PMID 9881155].

Steps:
1. ATP + L-aspartate + L-glutamine + H2O => AMP + diphosphate + L-asparagine + L-glutamate + H+ (EC 6.3.5.4; ASNSYNB-RXN)
   enzyme: L-aspartate:L-glutamine amido-ligase (AMP-forming), encoded by BRAA06G020260.3.5C, BRAA06G024850.3.5C, BRAA06G029610.3.5C, BRAA03G004270.3.5C

Genes (4): BRAA06G020260.3.5C, BRAA06G024850.3.5C, BRAA06G029610.3.5C, BRAA03G004270.3.5C
